L-serine biosynthesis in Pardalotus punctatus

Class: Amino-acid biosynthesis. Proteins placed by automatic annotation (unreviewed entries).

Sub-pathway: L-serine from 3-phospho-D-glycerate
Step 1 of 3: phosphoglycerate dehydrogenase (EC 1.1.1.95). Genes: Phgdh (PARPUN_R05163, A0A7L3ISC7)
  (2R)-3-phosphoglycerate + NAD(+) = 3-phosphooxypyruvate + NADH + H(+) [RHEA:12641]
Step 2 of 3: phosphoserine transaminase (EC 2.6.1.52). Genes: Psat1 (PARPUN_R06952, A0A7L3IJJ0)
  O-phospho-L-serine + 2-oxoglutarate = 3-phosphooxypyruvate + L-glutamate [RHEA:14329]
Step 3 of 3: phosphoserine phosphatase (EC 3.1.3.3). Genes: Psph (PARPUN_R00983, A0A7L3HUB7)
  O-phospho-L-serine + H2O = L-serine + phosphate [RHEA:21208]
  O-phospho-D-serine + H2O = D-serine + phosphate [RHEA:24873]
